# Protein homeostasis > proteolysis > metallopeptidase activities > FtsH endopeptidase activities > FtsH plastidial protease complexes

Organism: Prasinoderma coloniale
Source: MapMan bin assignment (PLAZA 5.0)

Protein homeostasis > proteolysis > metallopeptidase activities > FtsH endopeptidase activities > FtsH plastidial protease complexes > component FtsH1/2/5/6/8 (2):
PRCOL_00001055, PRCOL_00003779

Identifier: 19.4.5.8.2
Parent bin: Protein homeostasis > proteolysis > metallopeptidase activities > FtsH endopeptidase activities
Child terms with annotated genes: Protein homeostasis > proteolysis > metallopeptidase activities > FtsH endopeptidase activities > FtsH plastidial protease complexes > component FtsH1/2/5/6/8 (2)
